UDP-N-acetyl-alpha-D-glucosamine biosynthesis in Leucocoprinus leucothites

Class: Nucleotide-sugar biosynthesis. Proteins placed by automatic annotation (unreviewed entries).

Sub-pathway: N-acetyl-alpha-D-glucosamine 1-phosphate from alpha-D-glucosamine 6-phosphate (route I)
Step 1 of 2: glucosamine-phosphate N-acetyltransferase (EC 2.3.1.4). Genes: D9756_010037 (A0A8H5CTU8)
  D-glucosamine 6-phosphate + acetyl-CoA = N-acetyl-D-glucosamine 6-phosphate + CoA + H(+) [RHEA:10292]
Step 2 of 2: phosphoacetylglucosamine mutase (EC 5.4.2.3). Genes: D9756_003728 (A0A8H5DAL6)
  N-acetyl-alpha-D-glucosamine 1-phosphate = N-acetyl-D-glucosamine 6-phosphate [RHEA:23804]

Sub-pathway: alpha-D-glucosamine 6-phosphate from D-fructose 6-phosphate
Step 1 of 1: glutamine--fructose-6-phosphate transaminase (isomerizing) (EC 2.6.1.16). Genes: D9756_006446 (A0A8H5G236)
  D-fructose 6-phosphate + L-glutamine = D-glucosamine 6-phosphate + L-glutamate [RHEA:13237]

Not placed at a step:
Other members. Genes: D9756_004512 (A0A8H5G9U6), D9756_000180 (A0A8H5GGH4)
